One subsystem of AGORA2 Corynebacterium jeddahense JCB, a genome-scale metabolic model of Corynebacterium jeddahense JCB, version 2.01: 12 reactions and 13 genes.

reaction | equation | compartment | EC | gene rule | PMID
adenylsuccinate lyase | N6-(1,2-Dicarboxyethyl)-AMP ⇌ AMP + Fumarate | cytosol | 4.3.2.2 | TY08_RS05825 | -
adenylosuccinate lyase | (S)-2-[5-Amino-1-(5-phospho-D-ribosyl)imidazole-4-carboxamido]succinate ⇌ 5-Amino-1-(5-Phospho-D-ribosyl)imidazole-4-carboxamide + Fumarate | cytosol | 4.3.2.2 | TY08_RS05825 | -
Phosphoribosylaminoimidazolecarboxamide Formyltransferase | 10-Formyltetrahydrofolate + 5-Amino-1-(5-Phospho-D-ribosyl)imidazole-4-carboxamide ⇌ 5-Formamido-1-(5-phospho-D-ribosyl)imidazole-4-carboxamide + 5,6,7,8-Tetrahydrofolate | cytosol | 2.1.2.3 | TY08_RS11075 and TY08_RS11075 | -
IMP Cyclohydrolase | H2O + IMP ⇌ 5-Formamido-1-(5-phospho-D-ribosyl)imidazole-4-carboxamide | cytosol | 2.1.2.3, 3.5.4.10 | TY08_RS11075 and TY08_RS11075 | -
Glutamine Phosphoribosyldiphosphate Amidotransferase | L-glutamine + H2O + 5-Phospho-alpha-D-ribose 1-diphosphate → L-glutamate + Diphosphate + 5-Phospho-beta-D-ribosylamine | cytosol | 2.4.2.14 | TY08_RS06750 | -
phosphoribosylglycinamide synthetase | ATP + Glycine + 5-Phospho-beta-D-ribosylamine → ADP + N1-(5-Phospho-D-ribosyl)glycinamide + H+ + phosphate | cytosol | 6.3.4.13 | TY08_RS05820 | -
phosphoribosylglycinamide formyltransferase, irreversible | 10-Formyltetrahydrofolate + N1-(5-Phospho-D-ribosyl)glycinamide → N2-Formyl-N1-(5-phospho-D-ribosyl)glycinamide + H+ + 5,6,7,8-Tetrahydrofolate | cytosol | 2.1.2.2 | TY08_RS11070 | -
Phosphoribosylformylglycinamidine Synthase | ATP + N2-Formyl-N1-(5-phospho-D-ribosyl)glycinamide + L-glutamine + H2O → ADP + 2-(Formamido)-N1-(5-phospho-D-ribosyl)acetamidine + L-glutamate + H+ + phosphate | cytosol | 6.3.5.3 | TY08_RS06725 and TY08_RS06730 and TY08_RS06735 | -
phosphoribosylaminoimidazole synthase | ATP + 2-(Formamido)-N1-(5-phospho-D-ribosyl)acetamidine → ADP + 5-amino-1-(5-phospho-D-ribosyl)imidazole + 2 H+ + phosphate | cytosol | 6.3.3.1 | TY08_RS06755 | -
Phosphoribosylaminoimidazole carboxylase | 5-amino-1-(5-phospho-D-ribosyl)imidazole + ATP + Bicarbonate → 5-amino-1-(5-phospho-D-ribosyl)imidazole-4-carboxylate + ADP + H+ + phosphate | cytosol | 4.1.1.21 | TY08_RS02380 and TY08_RS02375 | -
phosphoribosylaminoimidazolesuccinocarboxamide synthase | 5-amino-1-(5-phospho-D-ribosyl)imidazole-4-carboxylate + L-aspartate + ATP → (S)-2-[5-Amino-1-(5-phospho-D-ribosyl)imidazole-4-carboxamido]succinate + ADP + H+ + phosphate | cytosol | 6.3.2.6 | TY08_RS05835 | -
GAR transformylase-T | ATP + Formate + N1-(5-Phospho-D-ribosyl)glycinamide → ADP + N2-Formyl-N1-(5-phospho-D-ribosyl)glycinamide + H+ + phosphate | cytosol | 2.1.2.- | TY08_RS02510 | -

Genes: TY08_RS05825, TY08_RS11075, TY08_RS02380, TY08_RS02375, TY08_RS11070, TY08_RS02510, TY08_RS06750, TY08_RS05820, TY08_RS06755, TY08_RS05835, TY08_RS06725, TY08_RS06730, TY08_RS06735

Subsystem: Purine synthesis